A KEGG organism pathway
Organism: Loxodonta africana (African savanna elephant) (Eukaryotes > Animals > Mammals > Proboscidea)
Projected from a reference pathway through KEGG orthologs, so not all of it need apply to this organism.

## Interactions and regulation (reference wiring, genes placed by orthology)
  Key: -> activation, -| inhibition, => induced expression, =| repressed expression, --- binding, -+- dissociation, ..> indirect effect, -/- lost interaction, ... state change.
  PTEN -/- Phosphatidylinositol-3,4,5-trisphosphate
  EGF -> EGFR
  EGFR -> PIK3CA group (PIK3CA, PIK3CB, PIK3CD, PIK3R1, PIK3R2, PIK3R3); GRB2
  GRB2 -> SOS2/SOS1
  SOS2/SOS1 -> KRAS/NRAS
  KRAS/NRAS -> BRAF/RAF1/ARAF
  BRAF/RAF1/ARAF -> MAP2K1/MAP2K2 (phosphorylation)
  MAP2K1/MAP2K2 -> MAPK3/MAPK1 (phosphorylation)
  MAPK3/MAPK1 -> ELK1 (phosphorylation)
  PIK3CA group is linked to PDPK1 and ILK via Phosphatidylinositol-3,4,5-trisphosphate
  ILK -> AKT3/AKT1/AKT2 (phosphorylation)
  AKT3/AKT1/AKT2 -| CASP9; BAD; FOXO3 (phosphorylation)
  PDPK1 -> AKT3/AKT1/AKT2 (phosphorylation)
  KRAS -> BRAF/RAF1/ARAF
  the complex of AXIN1/AXIN2 + GSK3B + APC -/- CTNNB1
  CTNNB1 -> TCF7/TCF7L2/LEF1
  TCF7/TCF7L2/LEF1 => MYC; CCND1
  TP53 -/- CDKN1A; GADD45A/GADD45B/GADD45G; BAX; BAK1; DDB2; POLK

## Genes
  PIK3CA (100657948): phosphatidylinositol 4,5-bisphosphate 3-kinase catalytic subunit alpha isoform [K00922; EC 2.7.1.153]
  PIK3CB (100658340): phosphatidylinositol 4,5-bisphosphate 3-kinase catalytic subunit beta isoform isoform X1 [K00922; EC 2.7.1.153]
  PIK3CD (100666266): phosphatidylinositol 4,5-bisphosphate 3-kinase catalytic subunit delta isoform [K00922; EC 2.7.1.153]
  PTEN (100660561): phosphatidylinositol 3,4,5-trisphosphate 3-phosphatase and dual-specificity protein phosphatase PTEN isoform X1 [K01110; EC 3.1.3.16, 3.1.3.48, 3.1.3.67]
  APC (100659017): adenomatous polyposis coli protein isoform X2 [K02085]
  CTNNB1 (100670988): LOW QUALITY PROTEIN: catenin beta-1 [K02105]
  AXIN1 (100655765): axin-1 [K02157]
  BAD (100668387): bcl2-associated agonist of cell death [K02158]
  BAX (100673560): apoptosis regulator BAX [K02159]
  TCF7 (100663559): transcription factor 7 isoform X3 [K02620]
  PIK3R1 (100653731): phosphatidylinositol 3-kinase regulatory subunit alpha isoform X1 [K02649]
  PIK3R2 (100665045): phosphatidylinositol 3-kinase regulatory subunit beta [K02649]
  PIK3R3 (100675496): phosphatidylinositol 3-kinase regulatory subunit gamma [K02649]
  GSK3B (100675105): glycogen synthase kinase-3 beta isoform X2 [K03083; EC 2.7.11.26]
  SOS2 (100656200): son of sevenless homolog 2 isoform X1 [K03099]
  SOS1 (100657379): LOW QUALITY PROTEIN: son of sevenless homolog 1 [K03099]
  POLK (100662275): DNA polymerase kappa isoform X2 [K03511; EC 2.7.7.7]
  EGF (100670137): LOW QUALITY PROTEIN: pro-epidermal growth factor [K04357]
  EGFR (100659125): epidermal growth factor receptor isoform X1 [K04361; EC 2.7.10.1]
  GRB2 (100655474): growth factor receptor-bound protein 2 [K04364]
  BRAF (100664119): serine/threonine-protein kinase B-raf [K04365; EC 2.7.11.1]
  RAF1 (100655727): RAF proto-oncogene serine/threonine-protein kinase isoform X1 [K04366; EC 2.7.11.1]
  MAP2K1 (100667623): dual specificity mitogen-activated protein kinase kinase 1 [K04368; EC 2.7.12.2]
  MAP2K2 (100657587): dual specificity mitogen-activated protein kinase kinase 2 [K04369; EC 2.7.12.2]
  MAPK3 (100658240): mitogen-activated protein kinase 3 [K04371; EC 2.7.11.24]
  MAPK1 (100665157): mitogen-activated protein kinase 1 [K04371; EC 2.7.11.24]
  ELK1 (100670835): ETS domain-containing protein Elk-1 isoform X1 [K04375]
  MYC (100665874): myc proto-oncogene protein [K04377]
  AXIN2 (100663921): axin-2 [K04385]
  CASP9 (100656597): caspase-9 isoform X3 [K04399; EC 3.4.22.62]
  GADD45A (100653562): growth arrest and DNA damage-inducible protein GADD45 alpha [K04402]
  GADD45B (100655692): growth arrest and DNA damage-inducible protein GADD45 beta isoform X2 [K04402]
  GADD45G (100658253): growth arrest and DNA damage-inducible protein GADD45 gamma [K04402]
  TP53 (100663725): cellular tumor antigen p53 isoform X1 [K04451]
  AKT3 (100657536): RAC-gamma serine/threonine-protein kinase isoform X2 [K04456; EC 2.7.11.1]
  AKT1 (100660187): RAC-alpha serine/threonine-protein kinase [K04456; EC 2.7.11.1]
  AKT2 (100663184): RAC-beta serine/threonine-protein kinase isoform X1 [K04456; EC 2.7.11.1]
  TCF7L2 (100656106): transcription factor 7-like 2 isoform X22 [K04491]
  LEF1 (100658960): lymphoid enhancer-binding factor 1 isoform X2 [K04492]
  CCND1 (100669703): G1/S-specific cyclin-D1 [K04503]
  ERBB2 (100662583): receptor tyrosine-protein kinase erbB-2 isoform X2 [K05083; EC 2.7.10.1]
  CDH1 (100659456): cadherin-1 [K05689]
  CTNNA2 (100661836): catenin alpha-2 isoform X3 [K05691]
  CTNNA3 (100667386): catenin alpha-3 [K05691]
  CTNNA1 (100672682): LOW QUALITY PROTEIN: catenin alpha-1 [K05691]
  ILK (100666830): integrin-linked protein kinase isoform X1 [K06272; EC 2.7.11.1]
  PDPK1 (100660030): 3-phosphoinositide-dependent protein kinase 1 isoform X1 [K06276; EC 2.7.11.1]
  CDKN1A (100671706): cyclin-dependent kinase inhibitor 1 [K06625]
  KRAS (100661512): GTPase KRas isoform X2 [K07827]
  NRAS (100659051): GTPase NRas [K07828]
  MLH1 (100669404): DNA mismatch repair protein MLH1 [K08734]
  ARAF (100671404): serine/threonine-protein kinase A-Raf isoform X3 [K08845; EC 2.7.11.1]
  FOXO3 (100657588): forkhead box protein O3 [K09408]
  DDB2 (100665802): DNA damage-binding protein 2 isoform X1 [K10140]
  BAK1 (100669799): bcl-2 homologous antagonist/killer [K14021]

The pathway described above: Endometrial cancer - Loxodonta africana (African savanna elephant)
KEGG pathway lav05213
Class: Human Diseases > Cancer: specific types
